# F1M5X1
Organism: Rattus norvegicus (translated from human by orthology)
Evidence: text mining, prediction, high-throughput screens or automatic expansion of pathway diagrams; not curated as such by hand
Identifier: F1M5X1

Text-mined or predicted regulation:
1. Phosphorylation at Ser657 by Cdk2 [KEA; PMID 17570479]; Gsk3b [KEA; PMID 17570479]; A6JJR8 [KEA; PMID 17570479]